Organism: Fasciolopsis buskii. Proteins placed by automatic annotation (unreviewed entries).

Sub-pathway: D-ribose 5-phosphate from D-ribulose 5-phosphate (non-oxidative stage)
Step 1 of 1: ribose-5-phosphate isomerase (EC 5.3.1.6). Genes: FBUS_00582 (A0A8E0RJG6)
  aldehydo-D-ribose 5-phosphate = D-ribulose 5-phosphate [RHEA:14657]

Sub-pathway: D-ribulose 5-phosphate from D-glucose 6-phosphate (oxidative stage)
Step 1 of 3: glucose-6-phosphate dehydrogenase (NADP(+)) (EC 1.1.1.49); glucose-6-phosphate dehydrogenase [NAD(P)(+)] (EC 1.1.1.363). Genes: FBUS_03956 (A0A8E0VCN7), FBUS_03957 (A0A8E0VEQ3)
  D-glucose 6-phosphate + NADP(+) = 6-phospho-D-glucono-1,5-lactone + NADPH + H(+) [RHEA:15841]
Step 2 of 3: 6-phosphogluconolactonase (EC 3.1.1.31). Genes: FBUS_04249 (A0A8E0VJF7)
  6-phospho-D-glucono-1,5-lactone + H2O = 6-phospho-D-gluconate + H(+) [RHEA:12556]
Step 3 of 3: phosphogluconate dehydrogenase (NADP(+)-dependent, decarboxylating) (EC 1.1.1.44). Genes: FBUS_01694 (A0A8E0VFJ3)
  6-phospho-D-gluconate + NADP(+) = D-ribulose 5-phosphate + CO2 + NADPH [RHEA:10116]

Pathway: pentose phosphate pathway (carbohydrate degradation) in Fasciolopsis buskii.
